Pathway: Fluorobenzoate degradation - Mycobacterium paragordonae
KEGG pathway mpag00364
Organism: Mycobacterium paragordonae (Prokaryotes > Bacteria > Actinomycetota > Mycobacterium)
Projected from a reference pathway through KEGG orthologs, so not all of it need apply to this organism.
Class: Metabolism > Xenobiotics biodegradation and metabolism

Reactions:
* 5-Fluoromuconolactone => 2-Maleylacetate. 5-Fluoromuconolactone + H2O <=> 2-Maleylacetate + Hydrofluoric acid (R08120, EC 3.1.1.45). Catalysed by carboxymethylenebutenolidase: C0J29_20530, C0J29_24315, C0J29_11170, C0J29_15970, C0J29_17320.
* 4-Fluoromuconolactone => 2-Maleylacetate. 4-Fluoromuconolactone + H2O <=> 2-Maleylacetate + Hydrofluoric acid (R08121, EC 3.1.1.45). Catalysed by carboxymethylenebutenolidase: C0J29_20530, C0J29_24315, C0J29_11170, C0J29_15970, C0J29_17320.
